One subsystem of AGORA2 Coprococcus comes ERR1022427, a genome-scale metabolic model of Coprococcus comes ERR1022427, version 2.01: 4 reactions and 5 genes.

1. Oxaloacetate Decarboxylase, EC 1.1.1.38, 1.1.1.40, 4.1.1.-, 4.1.1.3
   H+ + Oxaloacetate → CO2 + Pyruvate  (cytosol)
   Genes: (ERR1022427.contigs.RAST.CDS.2429 or ERR1022427.contigs.RAST.CDS.2431) or ERR1022427.contigs.RAST.CDS.2430
   KEGG R00219; MetaNetX MNXR102097

2. ATP:(R)-Glycerate 3-Phosphotransferase Ec:2.7.1.31
   ATP + D-glycerate → 3-Phospho-D-glycerate + ADP + H+  (cytosol)
   Genes: ERR1022427.contigs.RAST.CDS.1240
   MetaNetX MNXR2756

3. Isocitrate:NADP+ Oxidoreductase (Decarboxylating) Ec:1.1.1.42
   Isocitrate + NADP+ ⇌ oxalatosuccinate(3-) + H+ + NADPH  (cytosol)
   Genes: ERR1022427.contigs.RAST.CDS.2313
   KEGG R01899; MetaNetX MNXR105340

4. Oxalosuccinate:NADP+ Oxidoreductase (Decarboxylating) Ec:1.1.1.42
   oxalatosuccinate(3-) + H+ → 2-Oxoglutarate + CO2  (cytosol)
   Genes: ERR1022427.contigs.RAST.CDS.2313
   KEGG R00268; MetaNetX MNXR105305

Genes: ERR1022427.contigs.RAST.CDS.2429, ERR1022427.contigs.RAST.CDS.2431, ERR1022427.contigs.RAST.CDS.2430, ERR1022427.contigs.RAST.CDS.2313, ERR1022427.contigs.RAST.CDS.1240

Subsystem: Unassigned